Pathway: Mycolic acid biosynthesis - Kolteria novifilia
KEGG pathway knv00074
Organism: Kolteria novifilia (Prokaryotes > Bacteria > Planctomycetota > Kolteria)
Genes are placed on KEGG's reference pathway by orthology. The organism may not use every step.
Only part of this genome's gene assignments is listed here.
Class: Metabolism > Lipid metabolism

[Reactions]
* Apo-[acyl-carrier protein] => Acyl-carrier protein. CoA + Apo-[acyl-carrier protein] <=> Adenosine 3',5'-bisphosphate + Acyl-carrier protein (R01625, EC 2.7.8.7). Catalysed by holo-[acyl-carrier protein] synthase: acpS (Pan216_42310).
